A KEGG organism pathway
Organism: Streptomyces xanthii (Prokaryotes > Bacteria > Actinomycetota > Streptomyces)
Genes are placed on KEGG's reference pathway by orthology. The organism may not use every step.

## Reaction sequence 1
Step 1: Acetyl-CoA + Oxaloacetate <=> Citrate. Citrate + CoA <=> Acetyl-CoA + H2O + Oxaloacetate (R00351, EC 2.3.3.1). Catalysed by citrate synthase: IAG42_15410, IAG42_22985, IAG42_08545, IAG42_08550.
Step 2: Citrate <=> Isocitrate. Citrate <=> cis-Aconitate + H2O (R01325, EC 4.2.1.3). Catalysed by aconitate hydratase: acnA (IAG42_08140). Then: Isocitrate <=> cis-Aconitate + H2O (R01900, EC 4.2.1.3). Catalysed by aconitate hydratase: acnA. Alternatively: Citrate <=> Isocitrate (R01324, EC 4.2.1.3). Catalysed by aconitate hydratase: acnA.
Step 3: Isocitrate => 2-Oxoglutarate. Isocitrate + NADP+ <=> Oxalosuccinate + NADPH + H+ (R01899, EC 1.1.1.42). Catalysed by isocitrate dehydrogenase: IAG42_32010. Then: Oxalosuccinate <=> 2-Oxoglutarate + CO2 (R00268, EC 1.1.1.42). Catalysed by isocitrate dehydrogenase: IAG42_32010. Alternatively: Isocitrate + NADP+ <=> 2-Oxoglutarate + CO2 + NADPH + H+ (R00267, EC 1.1.1.42). Catalysed by isocitrate dehydrogenase: IAG42_32010.
Step 4: 2-Oxoglutarate + Enzyme N6-(lipoyl)lysine => [Dihydrolipoyllysine-residue succinyltransferase] S-succinyldihydrolipoyllysine. 2-Oxoglutarate + Thiamin diphosphate <=> 3-Carboxy-1-hydroxypropyl-ThPP + CO2 (R00621, EC 1.2.4.2). Catalysed by multifunctional 2-oxoglutarate metabolism enzyme: IAG42_11360. Then: 3-Carboxy-1-hydroxypropyl-ThPP + Enzyme N6-(lipoyl)lysine <=> [Dihydrolipoyllysine-residue succinyltransferase] S-succinyldihydrolipoyllysine + Thiamin diphosphate (R03316, EC 1.2.4.2). Catalysed by multifunctional 2-oxoglutarate metabolism enzyme: IAG42_11360. Alternatively: 2-Oxoglutarate + Enzyme N6-(lipoyl)lysine <=> [Dihydrolipoyllysine-residue succinyltransferase] S-succinyldihydrolipoyllysine + CO2 (R01700, EC 1.2.4.2). Catalysed by multifunctional 2-oxoglutarate metabolism enzyme: IAG42_11360.
Step 5: [Dihydrolipoyllysine-residue succinyltransferase] S-succinyldihydrolipoyllysine <=> Succinyl-CoA + Enzyme N6-(dihydrolipoyl)lysine. Succinyl-CoA + Enzyme N6-(dihydrolipoyl)lysine <=> CoA + [Dihydrolipoyllysine-residue succinyltransferase] S-succinyldihydrolipoyllysine (R02570, EC 2.3.1.61). Catalysed by multifunctional 2-oxoglutarate metabolism enzyme: IAG42_11360.
Step 6: Enzyme N6-(dihydrolipoyl)lysine <=> Enzyme N6-(lipoyl)lysine. Enzyme N6-(dihydrolipoyl)lysine + NAD+ <=> Enzyme N6-(lipoyl)lysine + NADH + H+ (R07618, EC 1.8.1.4). Catalysed by dihydrolipoyl dehydrogenase: lpdA (IAG42_25740), lpdA (IAG42_04755).
  Alternative to steps 4-5: 2-Oxoglutarate <=> Succinyl-CoA. 2 Reduced ferredoxin + Succinyl-CoA + CO2 + 2 H+ <=> 2 Oxidized ferredoxin + 2-Oxoglutarate + CoA (R01197, EC 1.2.7.11, 1.2.7.3). Catalysed by 2-oxoglutarate/2-oxoacid ferredoxin oxidoreductase subunit alpha: IAG42_22310, IAG42_14610; 2-oxoglutarate/2-oxoacid ferredoxin oxidoreductase subunit beta: IAG42_22315, IAG42_14615.
Step 7: Succinyl-CoA <=> Succinate. ATP + Succinate + CoA <=> ADP + Orthophosphate + Succinyl-CoA (R00405, EC 6.2.1.5). Catalysed by succinyl-CoA synthetase alpha subunit: sucD (IAG42_05900), sucD (IAG42_13690); succinyl-CoA synthetase beta subunit: sucC (IAG42_05905), sucC (IAG42_13695).
Step 8: Succinate <=> Fumarate. Quinone + Succinate <=> Hydroquinone + Fumarate (R02164, EC 1.3.5.1). Catalysed by succinate dehydrogenase flavoprotein subunit: IAG42_04160, IAG42_12245, IAG42_13425; succinate dehydrogenase iron-sulfur subunit: IAG42_04155, IAG42_12250, IAG42_13430; succinate dehydrogenase cytochrome b subunit: IAG42_04165, sdhC (IAG42_13415); succinate dehydrogenase membrane anchor subunit: IAG42_13420.
Step 9: Fumarate <=> (S)-Malate. (S)-Malate <=> Fumarate + H2O (R01082, EC 4.2.1.2). Catalysed by fumarate hydratase, class I: IAG42_12520; fumarate hydratase, class II: IAG42_12530.
Step 10: (S)-Malate <=> Oxaloacetate. (S)-Malate + NAD+ <=> Oxaloacetate + NADH + H+ (R00342, EC 1.1.1.37). Catalysed by malate dehydrogenase: IAG42_13630.

## Reaction sequence 2
Step 1: Pyruvate + Thiamin diphosphate => 2-(alpha-Hydroxyethyl)thiamine diphosphate. Pyruvate + Thiamin diphosphate <=> 2-(alpha-Hydroxyethyl)thiamine diphosphate + CO2 (R00014, EC 1.2.4.1). Catalysed by pyruvate dehydrogenase E1 component: aceE (IAG42_24645), aceE (IAG42_25725).
Step 2: 2-(alpha-Hydroxyethyl)thiamine diphosphate + Enzyme N6-(lipoyl)lysine <=> [Dihydrolipoyllysine-residue acetyltransferase] S-acetyldihydrolipoyllysine + Thiamin diphosphate (R03270, EC 1.2.4.1). Catalysed by pyruvate dehydrogenase E1 component: aceE.
Step 3: [Dihydrolipoyllysine-residue acetyltransferase] S-acetyldihydrolipoyllysine <=> Acetyl-CoA + Enzyme N6-(dihydrolipoyl)lysine. Acetyl-CoA + Enzyme N6-(dihydrolipoyl)lysine <=> CoA + [Dihydrolipoyllysine-residue acetyltransferase] S-acetyldihydrolipoyllysine (R02569, EC 2.3.1.12). Catalysed by pyruvate dehydrogenase E2 component (dihydrolipoyllysine-residue acetyltransferase): sucB (IAG42_25735).
  Alternative to steps 1-3: Pyruvate => Acetyl-CoA. Pyruvate + CoA + NAD+ <=> Acetyl-CoA + CO2 + NADH + H+ (R00209, EC 1.2.1.104). Catalysed by pyruvate dehydrogenase E1 component: aceE; dihydrolipoyl dehydrogenase: lpdA; pyruvate dehydrogenase E2 component (dihydrolipoyllysine-residue acetyltransferase): sucB. Alternatively: 2 Reduced ferredoxin + Acetyl-CoA + CO2 + 2 H+ <=> 2 Oxidized ferredoxin + Pyruvate + CoA (R01196, EC 1.2.7.11). Catalysed by 2-oxoglutarate/2-oxoacid ferredoxin oxidoreductase subunit alpha: IAG42_22310, IAG42_14610; 2-oxoglutarate/2-oxoacid ferredoxin oxidoreductase subunit beta: IAG42_22315, IAG42_14615.
Step 4: Enzyme N6-(dihydrolipoyl)lysine <=> Enzyme N6-(lipoyl)lysine. Reaction R07618 (lpdA), as in step 6 of reaction sequence 1.

## Further reactions
  Oxaloacetate => Phosphoenolpyruvate. GTP + Oxaloacetate <=> GDP + Phosphoenolpyruvate + CO2 (R00431, EC 4.1.1.32). Catalysed by phosphoenolpyruvate carboxykinase (GTP): IAG42_12855.
  Oxaloacetate => Phosphoenolpyruvate. ITP + Oxaloacetate <=> IDP + Phosphoenolpyruvate + CO2 (R00726, EC 4.1.1.32). Catalysed by phosphoenolpyruvate carboxykinase (GTP): IAG42_12855.
  Pyruvate => Oxaloacetate. ATP + Pyruvate + HCO3- <=> ADP + Orthophosphate + Oxaloacetate (R00344, EC 6.4.1.1). Catalysed by pyruvate carboxylase: IAG42_02345.

## Compounds on the reference map, across all species
Pyruvate; Acetyl-CoA; 2-Oxoglutarate; Oxaloacetate; Succinate; Thiamin diphosphate; Phosphoenolpyruvate; Succinyl-CoA; Fumarate; (S)-Malate; Citrate; Isocitrate; cis-Aconitate; 2-(alpha-Hydroxyethyl)thiamine diphosphate; Oxalosuccinate; 3-Carboxy-1-hydroxypropyl-ThPP; Enzyme N6-(lipoyl)lysine; Enzyme N6-(dihydrolipoyl)lysine; [Dihydrolipoyllysine-residue succinyltransferase] S-succinyldihydrolipoyllysine; [Dihydrolipoyllysine-residue acetyltransferase] S-acetyldihydrolipoyllysine

This pathway is Citrate cycle (TCA cycle) - Streptomyces xanthii.
KEGG pathway sxn00020
Class: Metabolism > Carbohydrate metabolism

The citrate cycle (TCA cycle, Krebs cycle) is an important aerobic pathway for the final steps of the oxidation of carbohydrates and fatty acids. The cycle starts with acetyl-CoA, the activated form of acetate, derived from glycolysis and pyruvate oxidation for carbohydrates and from beta oxidation of fatty acids. The two-carbon acetyl group in acetyl-CoA is transferred to the four-carbon compound of oxaloacetate to form the six-carbon compound of citrate. In a series of reactions two carbons in citrate are oxidized to CO2 and the reaction pathway supplies NADH for use in the oxidative phosphorylation and other metabolic processes. The pathway also supplies important precursor metabolites including 2-oxoglutarate. At the end of the cycle the remaining four-carbon part is transformed back to oxaloacetate. According to the genome sequence data, many organisms seem to lack genes for the full cycle, but contain genes for specific segments.

## Modules complete in this genome
  Citrate cycle, first carbon oxidation, oxaloacetate => 2-oxoglutarate (M00010)
  Citrate cycle, second carbon oxidation, 2-oxoglutarate => oxaloacetate (M00011)
  Gluconeogenesis, oxaloacetate => fructose-6P (M00003)
  Citrate cycle (TCA cycle, Krebs cycle) (M00009)
  Pyruvate oxidation, pyruvate => acetyl-CoA (M00307)

## Related pathways
  Glycolysis / Gluconeogenesis; Ascorbate and aldarate metabolism; Fatty acid biosynthesis; Fatty acid degradation; Oxidative phosphorylation; Arginine biosynthesis; Alanine, aspartate and glutamate metabolism; Valine, leucine and isoleucine degradation; Tyrosine metabolism; D-Amino acid metabolism; Glyoxylate and dicarboxylate metabolism
